One subsystem of KBase model GCF_001477625.1, a genome-scale metabolic model of Paucibacter sp. KCTC 42545: 58 reactions and 50 genes.
The model file names no subsystems; reactions are grouped by the subsystem or pathway that their identifiers have in BiGG, VMH, KEGG or MetaCyc, so a group may be only a fragment of its pathway.

- H2O + Guanosine 3',5'-bis(diphosphate) => PPi + GDP in the cytosol. guanosine-3',5'-bis(diphosphate) 3'-diphosphohydrolase (EC 3.1.7.2), encoded by AT984_RS05225. KEGG R00336.
- ATP + AMP + H+ <=> 2 ADP in the cytosol. ATP:AMP phosphotransferase (EC 2.7.4.3), encoded by AT984_RS11445. KEGG R00127.
- H2O + AMP <=> ribose-5-phosphate + Adenine in the cytosol. AMP phosphoribohydrolase (EC 3.2.2.4), encoded by AT984_RS16065. KEGG R00182.
- H2O + Adenosine <=> D-Ribose + Adenine in the cytosol. Adenosine ribohydrolase (EC 3.2.2.1, 3.2.2.7, 3.2.2.8), encoded by AT984_RS09375. KEGG R01245.
- H2O + Xanthosine <=> D-Ribose + XAN in the cytosol. Xanthosine ribohydrolase (EC 3.2.2.1, 3.2.2.8), encoded by AT984_RS09375. KEGG R02143.
- H2O + Inosine <=> D-Ribose + HYXN in the cytosol. Inosine ribohydrolase (EC 3.2.2.1, 3.2.2.2, 3.2.2.8), encoded by AT984_RS09375. KEGG R01770.
- H2O + Guanosine <=> D-Ribose + Guanine in the cytosol. Guanosine ribohydrolase (EC 3.2.2.1, 3.2.2.8), encoded by AT984_RS09375. KEGG R01677.
- Phosphate + Guanosine <=> Guanine + Ribose 1-phosphate in the cytosol. guanosine:phosphate alpha-D-ribosyltransferase (EC 2.4.2.1, 2.4.2.15), encoded by AT984_RS10060. KEGG R02147.
- PRPP + Guanine => PPi + H+ + GMP in the cytosol. GMP:diphosphate 5-phospho-alpha-D-ribosyltransferase (EC 2.4.2.22, 2.4.2.7, 2.4.2.8), encoded by AT984_RS12515. KEGG R01229.
- NADPH + 2 H+ + GMP => NADP + NH3 + IMP in the cytosol. inosine-5'-phosphate:NADP+ oxidoreductase (aminating) (EC 1.6.6.8, 1.7.1.7), encoded by AT984_RS09560. KEGG R01134.
- GTP + L-Aspartate + IMP => Phosphate + GDP + 2 H+ + Adenylosuccinate in the cytosol. IMP:L-aspartate ligase (GDP-forming) (EC 6.3.4.4), encoded by AT984_RS12520. KEGG R01135.
- Adenylosuccinate <=> AMP + Fumarate in the cytosol. N6-(1,2-dicarboxyethyl)AMP AMP-lyase (fumarate-forming) (EC 4.3.2.2), encoded by AT984_RS13250 and AT984_RS16880. KEGG R01083.
- SAICAR <=> H+ + Fumarate + AICAR in the cytosol. 1-(5'-Phosphoribosyl)-5-amino-4-(N-succinocarboxamide)-imidazole AMP-lyase (EC 4.3.2.2), encoded by AT984_RS13250 and AT984_RS16880. KEGG R04559.
- 10-Formyltetrahydrofolate + AICAR <=> Tetrahydrofolate + FAICAR in the cytosol. 10-Formyltetrahydrofolate:5'-phosphoribosyl-5-amino-4-imidazolecarboxamide formyltransferase (EC 2.1.2.3), encoded by AT984_RS14080. KEGG R04560.
- 10-Formyltetrahydrofolate + GAR <=> H+ + Tetrahydrofolate + N-Formyl-GAR in the cytosol. 10-Formyltetrahydrofolate:5'-phosphoribosylglycinamide formyltransferase (EC 2.1.2.2), encoded by AT984_RS09825. KEGG R04325.
- H2O + ATP + L-Glutamine + N-Formyl-GAR => ADP + Phosphate + L-Glutamate + H+ + 5'-Phosphoribosylformylglycinamidine in the cytosol. 5'-Phosphoribosylformylglycinamide:L-glutamine amido-ligase (ADP-forming) (EC 6.3.5.3), encoded by AT984_RS09360. KEGG R04463.
- ATP + 5'-Phosphoribosylformylglycinamidine <=> ADP + Phosphate + H+ + AIR in the cytosol. 2-(Formamido)-N1-(5-phosphoribosyl)acetamidine cyclo-ligase (ADP-forming) (EC 6.3.3.1), encoded by AT984_RS05005. KEGG R04208.
- H2O + IMP <=> FAICAR in the cytosol. IMP 1,2-hydrolase (decyclizing) (EC 2.1.2.3, 3.5.4.10), encoded by AT984_RS14080. KEGG R01127.
- H2O + IMP => Phosphate + Inosine in the cytosol. Inosine 5'-monophosphate phosphohydrolase (EC 3.1.3.5, 3.1.3.99), encoded by AT984_RS15115 and AT984_RS13905 and AT984_RS12965. KEGG R01126.
- Phosphate + Inosine <=> HYXN + Ribose 1-phosphate in the cytosol. inosine:phosphate alpha-D-ribosyltransferase (EC 2.4.2.1, 2.4.2.15), encoded by AT984_RS10060. KEGG R01863.
- H2O + NAD + HYXN <=> NADH + H+ + XAN in the cytosol. hypoxanthine:NAD+ oxidoreductase (EC 1.17.1.4), encoded by (AT984_RS19000 and AT984_RS00895) or AT984_RS00900 or AT984_RS00900. KEGG R01768.
- H2O + NAD + XAN => NADH + H+ + Urate in the cytosol. xanthine:NAD+ oxidoreductase (EC 1.1.1.204, 1.17.1.4), encoded by AT984_RS19000 and AT984_RS00895 and AT984_RS00900. KEGG R02103.
- PRPP + XAN => PPi + H+ + XMP in the cytosol. XMP:pyrophosphate phosphoribosyltransferase (EC 2.4.2.22, 2.4.2.8), encoded by AT984_RS12515. KEGG R02142.
- H2O + XMP => Phosphate + Xanthosine in the cytosol. Xanthosine 5'-phosphate phosphohydrolase (EC 3.1.3.5), encoded by AT984_RS15115 and AT984_RS13905 and AT984_RS12965. KEGG R02719.
- Phosphate + Xanthosine <=> XAN + Ribose 1-phosphate in the cytosol. Xanthosine:orthophosphate ribosyltransferase (EC 2.4.2.-, 2.4.2.1), encoded by AT984_RS10060. KEGG R02297.
- Phosphate + Adenosine <=> Adenine + Ribose 1-phosphate in the cytosol. Adenosine:phosphate alpha-D-ribosyltransferase (EC 2.4.2.1), encoded by AT984_RS10060. KEGG R01561.
- PRPP + Adenine => PPi + AMP + H+ in the cytosol. AMP:diphosphate phospho-D-ribosyltransferase (EC 2.4.2.7, 2.4.2.8), encoded by AT984_RS17995. KEGG R00190.
- Phosphate + Deoxyadenosine <=> Adenine + deoxyribose-1-phosphate in the cytosol. Deoxyadenosine:orthophosphate ribosyltransferase (EC 2.4.2.1), encoded by AT984_RS10060. KEGG R02557.
- Phosphate + Deoxyguanosine <=> Guanine + deoxyribose-1-phosphate in the cytosol. Deoxyguanosine:orthophosphate ribosyltransferase (EC 2.4.2.1, 2.4.2.4), encoded by AT984_RS10060. KEGG R01969.
- H2O + H+ + Guanine => NH3 + XAN in the cytosol. Guanine aminohydrolase (EC 3.5.4.3), encoded by AT984_RS00905. KEGG R01676.
- Phosphate + Deoxyinosine <=> HYXN + deoxyribose-1-phosphate in the cytosol. Deoxyinosine:orthophosphate ribosyltransferase (EC 2.4.2.1, 2.4.2.4), encoded by AT984_RS10060. KEGG R02748.
- H2O + NAD + IMP <=> NADH + H+ + XMP in the cytosol. IMP:NAD+ oxidoreductase (EC 1.1.1.205), encoded by AT984_RS11535. KEGG R01130.
- H2O + ATP + L-Glutamine + XMP => PPi + AMP + L-Glutamate + 3 H+ + GMP in the cytosol. Xanthosine-5'-phosphate:L-glutamine amido-ligase (AMP-forming) (EC 6.3.5.2), no gene assigned. KEGG R01231.
- H2O + GMP => Phosphate + Guanosine in the cytosol. Guanosine 5'-monophosphate phosphohydrolase (EC 3.1.3.5), encoded by AT984_RS15115 and AT984_RS13905 and AT984_RS12965. KEGG R01227.
- ATP + H+ + GMP <=> ADP + GDP in the cytosol. ATP:GMP phosphotransferase (EC 2.7.4.8), encoded by AT984_RS05235. KEGG R00332.
- H+ + 5'-Phosphoribosyl-4-carboxy-5-aminoimidazole => CO2 + AIR in the cytosol. 1-(5-Phospho-D-ribosyl)-5-amino-4-imidazolecarboxylate carboxy-lyase (EC 4.1.1.21), encoded by (AT984_RS00285 and AT984_RS00280) or AT984_RS00285 or AT984_RS00280. KEGG R04209.
- H2O + dGMP => Phosphate + Deoxyguanosine in the cytosol. 2'-Deoxyguanosine 5'-monophosphate phosphohydrolase (EC 3.1.3.5), encoded by AT984_RS15115 and AT984_RS13905 and AT984_RS12965. KEGG R01968.
- H2O + dGTP <=> Deoxyguanosine + Triphosphate in the cytosol. dGTP triphosphohydrolase (EC 3.1.5.1), encoded by AT984_RS14920. KEGG R01856.
- 5-Hydroxy-2-oxo-4-ureido-2,5-dihydro-1H-imidazole-5-carboxylate => CO2 + (R)-Allantoin in the cytosol. rxn04457, no gene assigned. KEGG R06605.
- H2O + L-Glutamine + PRPP => PPi + L-Glutamate + H+ + 5-Phosphoribosylamine in the cytosol. 5-phosphoribosylamine:diphosphate phospho-alpha-D-ribosyltransferase (glutamate-amidating) (EC 2.4.2.14), encoded by AT984_RS09035. KEGG R01072.
- ATP + Glycine + 5-Phosphoribosylamine => ADP + Phosphate + H+ + GAR in the cytosol. 5-Phospho-D-ribosylamine:glycine ligase (ADP-forming) (EC 6.3.4.13), encoded by AT984_RS04930. KEGG R04144.
- ATP + GDP <=> ADP + GTP in the cytosol. ATP:GDP phosphotransferase (EC 2.7.4.6), encoded by AT984_RS12595. KEGG R00330.
- H2O + AMP => Phosphate + Adenosine in the cytosol. Adenosine 5'-monophosphate phosphohydrolase (EC 3.1.3.5), encoded by AT984_RS15115 and AT984_RS13905 and AT984_RS12965. KEGG R00183.
- H2O + AppppA => 2 ADP in the cytosol. P1,P4-bis(5'-adenosyl)-tetraphosphate nucleotidebisphosphohydrolase (EC 3.6.1.41), encoded by AT984_RS13265. KEGG R00125.
- ATP + H+ + dGMP <=> ADP + dGDP in the cytosol. ATP:(d)GMP phosphotransferase (EC 2.7.4.12, 2.7.4.8), encoded by AT984_RS05235. KEGG R02090.
- ATP + dGDP <=> ADP + dGTP in the cytosol. ATP:dGDP phosphotransferase (EC 2.7.4.6), encoded by AT984_RS12595. KEGG R01857.
- ATP + L-Aspartate + 5'-Phosphoribosyl-4-carboxy-5-aminoimidazole => ADP + Phosphate + H+ + SAICAR in the cytosol. 1-(5-Phosphoribosyl)-5-amino-4-carboxyimidazole:L-aspartate ligase (ADP-forming) (EC 6.3.2.6), encoded by AT984_RS00265. KEGG R04591.
- ATP + IDP <=> ADP + ITP in the cytosol. ATP:IDP phosphotransferase (EC 2.7.4.6), encoded by AT984_RS12595. KEGG R00722.
- H2O + ADPribose => AMP + 2 H+ + ribose-5-phosphate in the cytosol. ADPribose ribophosphohydrolase (EC 3.6.1.-, 3.6.1.13, 3.6.1.21), encoded by AT984_RS07735. KEGG R01054_C00117xC03736.
- ADP + trdrd => H2O + dADP + trdox in the cytosol. 2'-Deoxyadenosine 5'-diphosphate:oxidized-thioredoxin 2'-oxidoreductase (EC 1.17.4.1), encoded by AT984_RS14330 or AT984_RS14335. KEGG R02017.
- ATP + H+ + dAMP <=> ADP + dADP in the cytosol. ATP:dAMP phosphotransferase (EC 2.7.4.11, 2.7.4.3), encoded by AT984_RS11445. KEGG R01547.
- ATP + dADP <=> ADP + dATP in the cytosol. ATP:dADP phosphotransferase (EC 2.7.4.6), encoded by AT984_RS12595. KEGG R01137.
- ATP + Sulfate <=> PPi + APS in the cytosol. ATP:sulfate adenylyltransferase (EC 2.7.7.4), encoded by AT984_RS13720 or AT984_RS13725. KEGG R00529.
- ATP + GTP <=> AMP + 2 H+ + Guanosine 5'-triphosphate,3'-diphosphate in the cytosol. ATP:GTP 3'-diphosphotransferase (EC 2.7.6.5), encoded by AT984_RS11590 or AT984_RS05225. KEGG R00429.
- ATP => PPi + H+ + cAMP in the cytosol. ATP diphosphate-lyase (cyclizing; 3',5'-cyclic-AMP-forming) (EC 4.6.1.1), encoded by (AT984_RS17290 and AT984_RS01465 and AT984_RS12175 and AT984_RS01080 and AT984_RS19345) or (AT984_RS17290 and AT984_RS01465 and AT984_RS12175 and AT984_RS01080 and AT984_RS19345). KEGG R00089.
- H2O + 2 H+ + Urea => CO2 + 2 NH3 in the cytosol. Urea amidohydrolase (EC 3.5.1.5), encoded by (AT984_RS20470 and AT984_RS20485 and AT984_RS20480) or (AT984_RS20495 and AT984_RS20500 and AT984_RS20505 and AT984_RS20400). KEGG R00131.
- H2O + dAMP => Phosphate + Deoxyadenosine in the cytosol. 2'-Deoxyadenosine 5'-monophosphate phosphohydrolase (EC 3.1.3.5), encoded by AT984_RS15115 and AT984_RS13905 and AT984_RS12965. KEGG R02088.
- GDP + trdrd => H2O + dGDP + trdox in the cytosol. 2'-Deoxyguanosine 5'-diphosphate:oxidized-thioredoxin 2'-oxidoreductase (EC 1.17.4.1), encoded by AT984_RS14330 or AT984_RS14335. KEGG R02019.

Genes: AT984_RS10060, AT984_RS13250, AT984_RS16880, AT984_RS19000, AT984_RS00895, AT984_RS00900, AT984_RS05225, AT984_RS09560, AT984_RS11445, AT984_RS15115, AT984_RS13905, AT984_RS12965, AT984_RS16065, AT984_RS00285, AT984_RS00280, AT984_RS09375, AT984_RS17995, AT984_RS09035, AT984_RS12595, AT984_RS12520, AT984_RS14920, AT984_RS13265, AT984_RS05235, AT984_RS12515, AT984_RS00265, AT984_RS14080, AT984_RS07735, AT984_RS04930, AT984_RS14330, AT984_RS14335, AT984_RS13720, AT984_RS13725, AT984_RS11590, AT984_RS17290, AT984_RS01465, AT984_RS12175, AT984_RS01080, AT984_RS19345, AT984_RS20470, AT984_RS20485, AT984_RS20480, AT984_RS20495, AT984_RS20500, AT984_RS20505, AT984_RS20400, AT984_RS05005, AT984_RS11535, AT984_RS09360, AT984_RS00905, AT984_RS09825

Subsystem: Purine metabolism